RNA polymerase in Desemzia incerta EGm139

Genome GCF_030126965.1 (Bacilli); 10 of 16 orthologous groups present.

- RpoA, DNA-directed RNA polymerase, alpha subunit/40 kD subunit (COG0202): QNK01_RS02945 (WP_092480925.1, 314 aa)
- RpoB, DNA-directed RNA polymerase, beta subunit/140 kD subunit (COG0085): QNK01_RS03140 (WP_284029845.1, 1185 aa)
- RpoC, DNA-directed RNA polymerase, beta' subunit/160 kD subunit (COG0086): QNK01_RS03135 (WP_284029844.1, 1210 aa)
- RpoD, DNA-directed RNA polymerase, sigma subunit (sigma70/sigma32) (COG0568): QNK01_RS09600 (WP_284029188.1, 368 aa)
- RpoE, DNA-directed RNA polymerase specialized sigma subunit, sigma24 family (COG1595): QNK01_RS03315 (WP_092480857.1, 198 aa), QNK01_RS04490 (WP_284030020.1, 183 aa)
- RpoE, DNA-directed RNA polymerase, delta subunit (COG3343): QNK01_RS05370 (WP_092481061.1, 211 aa)
- RpoEps, DNA-dependent RNA polymerase auxiliary subunit epsilon (COG5503): QNK01_RS08370 (WP_092481159.1, 71 aa)
- RpoN, DNA-directed RNA polymerase specialized sigma subunit, sigma54 homolog (COG1508): QNK01_RS06130 (WP_284028750.1, 449 aa)
- RpoZ, DNA-directed RNA polymerase, subunit K/omega (COG1758): QNK01_RS08645 (WP_284029063.1, 71 aa)
- FliA, DNA-directed RNA polymerase specialized sigma subunit (COG1191): QNK01_RS01425 (WP_284030193.1, 238 aa)
Not found in this genome: RpoF (COG1460), RPB5 (COG2012), RPB7 (COG1095), RPB9 (COG1594), RPB11 (COG1761), RPC10 (COG1996)
